Metabolic network rhea_YERPE of Yersinia pestis: one group of reactions.

- thiosulfate sulfurtransferase: thiosulfate + hydrogen cyanide <=> thiocyanate + 2 H(+) + sulfite [generic compartment 1]. Genes: YPO0122
- lipoyl synthase: 2 oxidized [2Fe-2S]-[ferredoxin] + [[Fe-S] cluster scaffold protein carrying a second [4Fe-4S](2+) cluster] + N(6)-octanoyl-L-lysyl-[protein] + 2 S-adenosyl-L-methionine <=> 2 reduced [2Fe-2S]-[ferredoxin] + N(6)-[(R)-dihydrolipoyl]-L-lysyl-[protein] + [[Fe-S] cluster scaffold protein] + 2 5'-deoxyadenosine + 2 hydrogen sulfide + 4 Fe(3+) + 2 L-methionine [generic compartment 1]. Genes: YPO2598
- biotin synthase: (4R,5S)-dethiobiotin + 2 reduced [2Fe-2S]-[ferredoxin] + (sulfur carrier)-SH + 2 S-adenosyl-L-methionine <=> 2 oxidized [2Fe-2S]-[ferredoxin] + (sulfur carrier)-H + 2 5'-deoxyadenosine + biotin + 2 L-methionine [generic compartment 1]. Genes: YPO1151
- tRNA uracil 4-sulfurtransferase: 2 oxidized [2Fe-2S]-[ferredoxin] + [ThiI sulfur-carrier protein]-L-cysteine + a 4-thiouridine in tRNA + diphosphate + AMP <=> 2 reduced [2Fe-2S]-[ferredoxin] + [ThiI sulfur-carrier protein]-S-sulfanyl-L-cysteine + a uridine in tRNA + ATP [generic compartment 1]. Genes: YPO3173
- thiazole synthase: [ThiS sulfur-carrier protein]-C-terminal Gly-Gly + 2-[(2R,5Z)-2-carboxy-4-methylthiazol-5(2H)-ylidene]ethyl phosphate + 2 H2O <=> [ThiS sulfur-carrier protein]-C-terminal-Gly-aminoethanethioate + 2-iminoacetate + 1-deoxy-D-xylulose 5-phosphate [generic compartment 1]. Genes: YPO3742
- molybdopterin synthase: 2 [molybdopterin-synthase sulfur-carrier protein]-C-terminal Gly-Gly + molybdopterin <=> cyclic pyranopterin phosphate + 2 [molybdopterin-synthase sulfur-carrier protein]-C-terminal-Gly-aminoethanethioate + H2O [generic compartment 1]. Genes: YPO1162
- tRNA-2-methylthio-N(6)-dimethylallyladenosine synthase: N(6)-dimethylallyladenosine(37) in tRNA + (sulfur carrier)-SH + AH2 + 2 S-adenosyl-L-methionine <=> 2-methylsulfanyl-N(6)-dimethylallyladenosine(37) in tRNA + (sulfur carrier)-H + S-adenosyl-L-homocysteine + 5'-deoxyadenosine + A + L-methionine [generic compartment 1]. Genes: YPO2620
- cysteine desulfurase: (sulfur carrier)-SH + L-alanine <=> (sulfur carrier)-H + L-cysteine [generic compartment 1]. Genes: YPO2400
- tRNA-uridine 2-sulfurtransferase: L-cysteinyl-[protein] + 2-thiouridine(34) in tRNA + diphosphate + AMP + A <=> S-sulfanyl-L-cysteinyl-[protein] + uridine(34) in tRNA + AH2 + ATP [generic compartment 1]. Genes: YPO1638

Group: Transferases: transferring sulfur-containing groups (EC 2.8)
